UDP-N-acetyl-alpha-D-glucosamine biosynthesis in Methylobacillus rhizosphaerae

Class: Nucleotide-sugar biosynthesis. Proteins placed by automatic annotation (unreviewed entries).

Sub-pathway: UDP-N-acetyl-alpha-D-glucosamine from N-acetyl-alpha-D-glucosamine 1-phosphate
Step 1 of 1: UDP-N-acetylglucosamine diphosphorylase (EC 2.7.7.23); glucosamine-1-phosphate N-acetyltransferase (EC 2.3.1.157). Genes: glmU (SAMN05192560_1208, A0A238ZD38)
  N-acetyl-alpha-D-glucosamine 1-phosphate + UTP + H(+) = UDP-N-acetyl-alpha-D-glucosamine + diphosphate [RHEA:13509]
  alpha-D-glucosamine 1-phosphate + acetyl-CoA = N-acetyl-alpha-D-glucosamine 1-phosphate + CoA + H(+) [RHEA:13725]
